A KEGG organism pathway
Organism: Acidithiobacillus caldus ATCC 51756 (Prokaryotes > Bacteria > other Pseudomonadota > Acidithiobacillus)
Projected from a reference pathway through KEGG orthologs, so not all of it need apply to this organism.

[Reaction sequence 1 (genes listed for only part of it)]
1. D-Erythrose 4-phosphate <=> 4-Phospho-D-erythronate. Reaction R01825. No gene is listed for this step.
2. 4-Phospho-D-erythronate <=> 2-Oxo-3-hydroxy-4-phosphobutanoate. Reaction R04210. No gene is listed for this step.
3. 2-Oxo-3-hydroxy-4-phosphobutanoate <=> O-Phospho-4-hydroxy-L-threonine. O-Phospho-4-hydroxy-L-threonine + 2-Oxoglutarate <=> 2-Oxo-3-hydroxy-4-phosphobutanoate + L-Glutamate (R05085, EC 2.6.1.52). Catalysed by phosphoserine aminotransferase: Acaty_c1153.
4. O-Phospho-4-hydroxy-L-threonine => 2-Amino-3-oxo-4-phosphonooxybutyrate. O-Phospho-4-hydroxy-L-threonine + NAD+ <=> 2-Amino-3-oxo-4-phosphonooxybutyrate + NADH + H+ (R05681, EC 1.1.1.262). Catalysed by 4-hydroxythreonine-4-phosphate dehydrogenase: Acaty_c2692.
5. 2-Amino-3-oxo-4-phosphonooxybutyrate => 3-Amino-2-oxopropyl phosphate. 2-Amino-3-oxo-4-phosphonooxybutyrate <=> 3-Amino-2-oxopropyl phosphate + CO2 (R07406, EC 1.1.1.262). Catalysed by 4-hydroxythreonine-4-phosphate dehydrogenase: Acaty_c2692.
6. 3-Amino-2-oxopropyl phosphate => Pyridoxine phosphate. 3-Amino-2-oxopropyl phosphate + 1-Deoxy-D-xylulose 5-phosphate <=> Pyridoxine phosphate + Orthophosphate + 2 H2O (R05838, EC 2.6.99.2). Catalysed by pyridoxine 5-phosphate synthase: Acaty_c2137.
7. Pyridoxine phosphate => Pyridoxal phosphate. Pyridoxine phosphate + Oxygen <=> Hydrogen peroxide + Pyridoxal phosphate (R00278, EC 1.4.3.5). Catalysed by pyridoxamine 5'-phosphate oxidase: Acaty_c0673.

[Further reactions]
  O-Phospho-4-hydroxy-L-threonine => 4-Hydroxy-L-threonine. O-Phospho-4-hydroxy-L-threonine + H2O <=> 4-Hydroxy-L-threonine + Orthophosphate (R05086, EC 4.2.3.1). Catalysed by threonine synthase: Acaty_c0338.
  Pyridoxine <=> Pyridoxal. Pyridoxine + Oxygen <=> Pyridoxal + Hydrogen peroxide (R01711, EC 1.4.3.5). Catalysed by pyridoxamine 5'-phosphate oxidase: Acaty_c0673.
  Pyridoxamine phosphate => Pyridoxal phosphate. Pyridoxamine phosphate + H2O + Oxygen <=> Pyridoxal phosphate + Ammonia + Hydrogen peroxide (R00277, EC 1.4.3.5). Catalysed by pyridoxamine 5'-phosphate oxidase: Acaty_c0673.
  Pyridoxamine <=> Pyridoxal. Pyridoxamine + H2O + Oxygen <=> Pyridoxal + Ammonia + Hydrogen peroxide (R01710, EC 1.4.3.5). Catalysed by pyridoxamine 5'-phosphate oxidase: Acaty_c0673.

[Compounds on the reference map, across all species]
Pyridoxal phosphate; L-Glutamine; D-Ribose 5-phosphate; D-Glyceraldehyde 3-phosphate; Succinate semialdehyde; Pyridoxal; Glycolaldehyde; D-Erythrose 4-phosphate; Pyridoxine; Pyridoxamine; Pyridoxine phosphate; Pyridoxamine phosphate; 4-Pyridoxate; 4-Pyridoxolactone; 2-(Acetamidomethylene)succinate; 3-Hydroxy-2-methylpyridine-5-carboxylate; 4-Phospho-D-erythronate; 2-(Hydroxymethyl)-4-oxobutanoate; 3-Hydroxy-2-methylpyridine-4,5-dicarboxylate; 2-(Hydroxymethyl)-3-(acetamidomethylene)succinate; 3-Hydroxy-4-hydroxymethyl-2-methylpyridine-5-carboxylate; 2-Methyl-3-hydroxy-5-formylpyridine-4-carboxylate; Isopyridoxal; 5-Pyridoxolactone; 2-Oxo-3-hydroxy-4-phosphobutanoate; O-Phospho-4-hydroxy-L-threonine; 4-Hydroxy-L-threonine; 2-Amino-3-oxo-4-phosphonooxybutyrate; 3-Amino-2-oxopropyl phosphate

The pathway described above: Vitamin B6 metabolism - Acidithiobacillus caldus ATCC 51756
KEGG pathway acz00750
Class: Metabolism > Metabolism of cofactors and vitamins

[Related pathways]
  Glycolysis / Gluconeogenesis; Pentose phosphate pathway; Glyoxylate and dicarboxylate metabolism; Butanoate metabolism; Thiamine metabolism
